Lipid IV(A) biosynthesis in Stutzerimonas stutzeri A1501

Class: Glycolipid biosynthesis. Proteins placed by automatic annotation (unreviewed entries).

Sub-pathway: lipid IV(A) from (3R)-3-hydroxytetradecanoyl-[acyl-carrier-protein] and UDP-N-acetyl-alpha-D-glucosamine
Step 2 of 6: UDP-3-O-acyl-N-acetylglucosamine deacetylase (EC 3.5.1.108). Genes: lpxC (PST_1088, A4VII4)
  a UDP-3-O-[(3R)-3-hydroxyacyl]-N-acetyl-alpha-D-glucosamine + H2O = a UDP-3-O-[(3R)-3-hydroxyacyl]-alpha-D-glucosamine + acetate [RHEA:67816]
